Organism: Homo sapiens

Predicted complexes listed under this subunit:
- ZW10, [this subunit], ZWILCH, C19orf25 [hu.MAP]
- ZW10, KNTC1, [this subunit], C19orf25 [hu.MAP2]

Subunit: RINT1